Organism: Helianthus annuus
Source: MapMan bin assignment (PLAZA 5.0)

Genes assigned to this bin (3):
- HanXRQChr15g0483911
- HanXRQChr17g0554711
- HanXRQChr16g0531531

MapMan bin: Cell cycle organisation > mitosis and meiosis > meiotic recombination > meiotic exit > meiotic exit regulator (MS5/TDM1)
Identifier: 13.3.5.6.1
Parent bin: Cell cycle organisation > mitosis and meiosis > meiotic recombination > meiotic exit
